Cell wall biosynthesis in Bacillus subtilis subsp spizizenii ATCC 6633
Subsystem of AGORA2 Bacillus subtilis subsp spizizenii ATCC 6633, a genome-scale metabolic model of Bacillus subtilis subsp spizizenii ATCC 6633, version 2.01. It holds 80 reactions and 39 genes.

1. CDP-glycerol polyglycerophosphate glycerophosphotransferase
   N-Acetyl-beta-D-mannosaminyl-1,4-N-acetyl-D- glucosaminyldiphosphoundecaprenol + 45 CDPglycerol <-> 45 CMP + 45 H+ + Prenol-45n teichoic acid  (cytosol)
   Genes: BSU6633_RS16040 and BSU6633_RS16055
   MetaNetX MNXR28650

2. D-alanine-polyphosphoribitol ligase
   45 D-alanine + 45 ATP + Prenol-45n teichoic acid -> 45 AMP + 45 H2O + 45 Diphosphate + Prenol-45n teichoic acid-alanine substituted  (cytosol)
   Genes: BSU6633_RS09845 and BSU6633_RS09860 and BSU6633_RS09850 and BSU6633_RS09855
   MetaNetX MNXR28649

3. Teichoic acid D-alanine substituted export
   Peptidoglycan polymer (n-1 subunits) + Prenol-45n teichoic acid-alanine substituted <-> glycerol teichoic acid (n=45), linked, D-ala substituted + Undecaprenyl phosphate  (cytosol)
   Genes: BSU6633_RS16010 and BSU6633_RS16015
   MetaNetX MNXR28654

4. UDP-N-acetylglucosamine:undecaprenylphosphate N-acetylglucosamine -1-phosphate transferase, EC 2.7.8.33
   UDP-N-acetyl-alpha-D-glucosamine(2-) + Undecaprenyl phosphate -> UMP + Undecaprenyl diphospho N-acetyl-glucosamine  (cytosol)
   Genes: BSU6633_RS15915
   MetaNetX MNXR81467

5. Minor teichoic acid synthesis (n=30)
   H2O + 30 UDP-N-acetyl-D-galactosamine(2-) + 30 UDPglucose <-> minor teichoic acid (acetylgalactosamine glucose phosphate, n=30) + 30 UDP + 30 UMP  (cytosol)
   Genes: BSU6633_RS16030 or BSU6633_RS16035
   MetaNetX MNXR84311

6. teichuronic acid n=45 unlinked GalNAc-GlcA repeated
   45 UDP-N-acetyl-D-galactosamine(2-) + 45 UDP-D-glucuronate <-> 45 H+ + teichuronic acid (GlcA + GalNac, 45 repeating unit) + 45 UDP + 45 UMP  (cytosol)
   Genes: BSU6633_RS15945 and BSU6633_RS15920 and BSU6633_RS15925 and BSU6633_RS15930 and BSU6633_RS15950 and BSU6633_RS15935
   MetaNetX MNXR67395

7. phospho-N-acetylmuramoyl-pentapeptide-transferase (gamma-glutamate), EC 2.7.8.13
   UDP-N-acetylmuramoyl-L-alanyl-gamma-D-glutamyl-L-lysyl-D-alanyl-D-alanine + Undecaprenyl phosphate -> Undecaprenyl-diphospho-N-acetylmuramoyl-L-alanyl-gamma-D-glutamyl-L-lysyl-D-alanyl-D-alanine + UMP  (cytosol)
   Genes: BSU6633_RS11815
   MetaNetX MNXR55822

8. UDP-N-acetylglucosamine-N-acetylmuramyl-(pentapeptide)pyrophosphoryl-undecaprenol N-acetylglucosamine transferase, EC 2.4.1.227
   Undecaprenyl-diphospho-N-acetylmuramoyl-L-alanyl-gamma-D-glutamyl-L-lysyl-D-alanyl-D-alanine + UDP-N-acetyl-alpha-D-glucosamine(2-) -> H+ + Undecaprenyl-diphospho-N-acetylmuramoyl-(N-acetylglucosamine)-L-alanyl-gamma-D-glutamyl-L-lysyl-D-alanyl-D-alanine + UDP  (cytosol)
   Genes: BSU6633_RS11800
   MetaNetX MNXR55984

9. glutamine synthetase (uaaGgla), EC 6.3.1.2
   ATP + Ammonium + Undecaprenyl-diphospho-N-acetylmuramoyl-(N-acetylglucosamine)-L-alanyl-gamma-D-glutamyl-L-lysyl-D-alanyl-D-alanine -> ADP + H+ + phosphate + Undecaprenyl-diphospho-N-acetylmuramoyl-(N-acetylglucosamine)-L-alanyl-D-isoglutaminyl-L-lysyl-D-alanyl-D-alanine  (cytosol)
   Genes: BSU6633_RS12440
   MetaNetX MNXR83020

10. phospho-N-acetylmuramoyl-pentapeptide-transferase (meso-2,6-diaminopimelate), EC 2.7.8.13
   Undecaprenyl phosphate + UDP-N-acetylmuramoyl-L-alanyl-D-glutamyl-meso-2,6-diaminopimeloyl-D-alanyl-D-alanine -> Undecaprenyl-diphospho-N-acetylmuramoyl-L-alanyl-D-glutamyl-meso-2,6-diaminopimeloyl-D-alanyl-D-alanine + UMP  (cytosol)
   Genes: BSU6633_RS11815
   MetaNetX MNXR4101

11. UDP-N-acetylglucosamine-N-acetylmuramyl-(pentapeptide)pyrophosphoryl-undecaprenol N-acetylglucosamine transferase, EC 2.4.1.227
   UDP-N-acetyl-alpha-D-glucosamine(2-) + Undecaprenyl-diphospho-N-acetylmuramoyl-L-alanyl-D-glutamyl-meso-2,6-diaminopimeloyl-D-alanyl-D-alanine -> H+ + Undecaprenyl-diphospho-N-acetylmuramoyl-(N-acetylglucosamine)-L-ala-D-glu-meso-2,6-diaminopimeloyl-D-ala-D-ala + UDP  (cytosol)
   Genes: BSU6633_RS11800
   MetaNetX MNXR55985

12. glutamine synthetase (uaagmda), EC 6.3.1.2
   ATP + Ammonium + Undecaprenyl-diphospho-N-acetylmuramoyl-(N-acetylglucosamine)-L-ala-D-glu-meso-2,6-diaminopimeloyl-D-ala-D-ala -> ADP + H+ + phosphate + Undecaprenyl-diphospho-N-acetylmuramoyl-(N-acetylglucosamine)-L-alanyl-D-glutaminyl-meso-2,6-diaminopimeloyl-D-alanyl-D-alanine  (cytosol)
   Genes: BSU6633_RS12440
   MetaNetX MNXR83021

13. Peptidoglycan subunit synthesis
   Peptidoglycan polymer (n-1 subunits) + H+ + Undecaprenyl-diphospho-N-acetylmuramoyl-(N-acetylglucosamine)-L-ala-D-glu-meso-2,6-diaminopimeloyl-D-ala-D-ala -> Peptidoglycan polymer (n subunits) + CO2 + Undecaprenyl diphosphate  (cytosol)
   Genes: BSU6633_RS10380 or BSU6633_RS05275 or BSU6633_RS02370 or BSU6633_RS13305
   MetaNetX MNXR67415

14. undecaprenyl-diphosphatase, EC 3.6.1.27
   H2O + Undecaprenyl diphosphate -> H+ + phosphate + Undecaprenyl phosphate  (cytosol)
   Genes: BSU6633_RS09690
   MetaNetX MNXR55989

15. Teichoic acid glucose substituted export
   Peptidoglycan polymer (n-1 subunits) + Prenol-45n teichoic acid-glucose substituted <-> glycerol teichoic acid (n=45), linked, glucose substituted + Undecaprenyl phosphate  (cytosol)
   Genes: BSU6633_RS16010 and BSU6633_RS16015
   MetaNetX MNXR28653

16. Teichoic acid unsubstituted export
   Peptidoglycan polymer (n-1 subunits) + Prenol-45n teichoic acid <-> glycerol teichoic acid (n=45), linked, unsubstituted + Undecaprenyl phosphate  (cytosol)
   Genes: BSU6633_RS16015 and BSU6633_RS16010
   MetaNetX MNXR28652

17. Polyglycerol-phosphate alpha-glucosyltransferase
   Prenol-45n teichoic acid + 45 UDPglucose <-> 45 H+ + Prenol-45n teichoic acid-glucose substituted + 45 UDP  (cytosol)
   Genes: BSU6633_RS15995 or BSU6633_RS16000
   MetaNetX MNXR80491

18. glucosamine-1-phosphate N-acetyltransferase, EC 2.3.1.157
   Acetyl-CoA + D-Glucosamine 1-phosphate -> N-Acetyl-D-glucosamine 1-phosphate + CoA + H+  (cytosol)
   Genes: 703612.3.106_5_4.peg
   MetaNetX MNXR2417

19. glutamine synthetase (uaaAgld), EC 6.3.1.2
   ATP + Ammonium + Undecaprenyl-diphospho-N-acetylmuramoyl-(N-acetylglucosamine)-L-alanyl-D-glutamyl-L-lysyl-D-alanyl-D-alanine -> ADP + H+ + phosphate + Undecaprenyl-diphospho-N-acetylmuramoyl-(N-acetylglucosamine)-L-alanyl-D-glutaminyl-L-lysyl-D-alanyl-D-alanine  (cytosol)
   Genes: BSU6633_RS12440
   MetaNetX MNXR83019

20. Hexadecanoyl(palmitoyl)-glycerol-3-phosphate O-acyltransferase
   Glycerol 3-phosphate + fa6coa,Iso-C16:0 CoA Isohexadecanoyl-CoA <-> 1-hexadecanoyl-sn-glycerol 3-phosphate + CoA  (cytosol)
   Genes: BSU6633_RS11470 and BSU6633_RS12160
   MetaNetX MNXR80496

21. isoheptadecanoyl-UDP-glucosyltransferase (monoglucosyl)
   1,2-Diisoheptadecanoyl-sn-glycerol + UDPglucose <-> H+ + Monoglucosyl-1,2 diisoheptadecanoylglycerol + UDP  (cytosol)
   Genes: BSU6633_RS18810 or BSU6633_RS19595
   MetaNetX MNXR80528

22. isoheptadecanoyl-UDP-glucosyltransferase (diglucosyl)
   Monoglucosyl-1,2 diisoheptadecanoylglycerol + UDPglucose <-> Diglucosyl-1,2 diisoheptadecanoylglycerol + H+ + UDP  (cytosol)
   Genes: BSU6633_RS19595 or BSU6633_RS18810
   MetaNetX MNXR80519

23. isoheptadecanoyl-lipoteichoic acid synthesis (n=24), linked, unsubstituted, EC 2.7.8.12
   24 CDPglycerol + Diglucosyl-1,2 diisoheptadecanoylglycerol <-> 24 CMP + 24 H+ + Isoheptadecanoyllipoteichoic acid (n=24), linked, unsubstituted  (cytosol)
   Genes: BSU6633_RS16040
   MetaNetX MNXR28749

24. Isoheptadecanoyl-lipoteichoic acid synthesis n=24 linked glucose substituted
   Isoheptadecanoyllipoteichoic acid (n=24), linked, unsubstituted + 24 UDPglucose <-> 24 H+ + Isoheptadecanoyllipoteichoic acid (n=24), linked, glucose substituted + 24 UDP  (cytosol)
   Genes: BSU6633_RS16000 or BSU6633_RS15995
   MetaNetX MNXR80537

25. Isoheptadecanoyl-lipoteichoic acid synthesis n=24 unlinked D-alanine substituted
   24 D-alanine + 24 ATP + Isoheptadecanoyllipoteichoic acid (n=24), linked, unsubstituted -> 24 AMP + 24 H2O + Isoheptadecanoyllipoteichoic acid (n=24), linked, D-alanine substituted + 24 Diphosphate  (cytosol)
   Genes: BSU6633_RS09845
   MetaNetX MNXR28776

26. isoheptadecanoyl-lipoteichoic acid synthesis (n=24), linked, N-acetylglucosamine substituted, EC 2.7.8.-
   Isoheptadecanoyllipoteichoic acid (n=24), linked, unsubstituted + 24 UDP-N-acetyl-alpha-D-glucosamine(2-) <-> 24 H+ + Isoheptadecanoyllipoteichoic acid (n=24), linked, N-acetyl-D-glucosamine + 24 UDP  (cytosol)
   Genes: BSU6633_RS15915
   MetaNetX MNXR67457

27. isopentadecanoyl-UDP-glucosyltransferase (monoglucosyl)
   1,2-Diisopentadecanoyl-sn-glycerol + UDPglucose <-> H+ + Monoglucosyl-1,2 diisopentadecanoylglycerol + UDP  (cytosol)
   Genes: BSU6633_RS18810 or BSU6633_RS19595
   MetaNetX MNXR80531

28. isopentadecanoyl-UDP-glucosyltransferase (diglucosyl)
   Monoglucosyl-1,2 diisopentadecanoylglycerol + UDPglucose <-> Diglucosyl-1,2 diisopentadecanoylglycerol + H+ + UDP  (cytosol)
   Genes: BSU6633_RS19595 or BSU6633_RS18810
   MetaNetX MNXR80522

29. isopentadecanoyl-lipoteichoic acid synthesis (n=24), linked, unsubstituted, EC 2.7.8.12
   24 CDPglycerol + Diglucosyl-1,2 diisopentadecanoylglycerol <-> 24 CMP + 24 H+ + Isopentadecanoyllipoteichoic acid (n=24), linked, unsubstituted  (cytosol)
   Genes: BSU6633_RS16040
   MetaNetX MNXR28752

30. Isopentadecanoyl-lipoteichoic acid synthesis n=24 linked glucose substituted
   Isopentadecanoyllipoteichoic acid (n=24), linked, unsubstituted + 24 UDPglucose <-> 24 H+ + Isopentadecanoyllipoteichoic acid (n=24), linked, glucose substituted + 24 UDP  (cytosol)
   Genes: BSU6633_RS15995 or BSU6633_RS16000
   MetaNetX MNXR80540

31. Isopentadecanoyl-lipoteichoic acid synthesis n=24 unlinked D-alanine substituted
   24 D-alanine + 24 ATP + Isopentadecanoyllipoteichoic acid (n=24), linked, unsubstituted -> 24 AMP + 24 H2O + Isopentadecanoyllipoteichoic acid (n=24), linked, D-alanine substituted + 24 Diphosphate  (cytosol)
   Genes: BSU6633_RS09845
   MetaNetX MNXR28779

32. isopentadecanoyl-lipoteichoic acid synthesis (n=24), linked, N-acetylglucosamine substituted, EC 2.7.8.-
   Isopentadecanoyllipoteichoic acid (n=24), linked, unsubstituted + 24 UDP-N-acetyl-alpha-D-glucosamine(2-) <-> 24 H+ + Isopentadecanoyllipoteichoic acid (n=24), linked, N-acetyl-D-glucosamine + 24 UDP  (cytosol)
   Genes: BSU6633_RS15915
   MetaNetX MNXR67460

33. isotetradecanoyl-UDP-glucosyltransferase (monoglucosyl)
   1,2-Diisotetradecanoyl-sn-glycerol + UDPglucose <-> H+ + Monoglucosyl-1,2 diisotetradecanoylglycerol + UDP  (cytosol)
   Genes: BSU6633_RS18810 or BSU6633_RS19595
   MetaNetX MNXR80530

34. isotetradecanoyl-UDP-glucosyltransferase (diglucosyl)
   Monoglucosyl-1,2 diisotetradecanoylglycerol + UDPglucose <-> Diglucosyl-1,2 diisotetradecanoylglycerol + H+ + UDP  (cytosol)
   Genes: BSU6633_RS19595 or BSU6633_RS18810
   MetaNetX MNXR80521

35. isotetradecanoyl-lipoteichoic acid synthesis (n=24), linked, unsubstituted, EC 2.7.8.12
   24 CDPglycerol + Diglucosyl-1,2 diisotetradecanoylglycerol <-> 24 CMP + 24 H+ + Isotetradecanoyllipoteichoic acid (n=24), linked, unsubstituted  (cytosol)
   Genes: BSU6633_RS16040
   MetaNetX MNXR28751

36. Isotetradecanoyl-lipoteichoic acid synthesis n=24 linked glucose substituted
   Isotetradecanoyllipoteichoic acid (n=24), linked, unsubstituted + 24 UDPglucose <-> 24 H+ + Isotetradecanoyllipoteichoic acid (n=24), linked, glucose substituted + 24 UDP  (cytosol)
   Genes: BSU6633_RS16000 or BSU6633_RS15995
   MetaNetX MNXR80539

37. Isotetradecanoyl-lipoteichoic acid synthesis n=24 unlinked D-alanine substituted
   24 D-alanine + 24 ATP + Isotetradecanoyllipoteichoic acid (n=24), linked, unsubstituted -> 24 AMP + 24 H2O + Isotetradecanoyllipoteichoic acid (n=24), linked, D-alanine substituted + 24 Diphosphate  (cytosol)
   Genes: BSU6633_RS09845
   MetaNetX MNXR28778

38. isotetradecanoyl-lipoteichoic acid synthesis (n=24), linked, N-acetylglucosamine substituted, EC 2.7.8.-
   Isotetradecanoyllipoteichoic acid (n=24), linked, unsubstituted + 24 UDP-N-acetyl-alpha-D-glucosamine(2-) <-> 24 H+ + Isotetradecanoyllipoteichoic acid (n=24), linked, N-acetyl-D-glucosamine + 24 UDP  (cytosol)
   Genes: BSU6633_RS15915
   MetaNetX MNXR67459

39. isohexadecanoyl-UDP-glucosyltransferase (monoglucosyl)
   1,2-Diisohexadecanoyl-sn-glycerol + UDPglucose <-> H+ + Monoglucosyl-1,2 diisohexadecanoylglycerol + UDP  (cytosol)
   Genes: BSU6633_RS18810 or BSU6633_RS19595
   MetaNetX MNXR80533

40. isohexadecanoyl-UDP-glucosyltransferase (diglucosyl)
   Monoglucosyl-1,2 diisohexadecanoylglycerol + UDPglucose <-> Diglucosyl-1,2 diisohexadecanoylglycerol + H+ + UDP  (cytosol)
   Genes: BSU6633_RS19595 or BSU6633_RS18810
   MetaNetX MNXR80524

41. isohexadecanoyl-lipoteichoic acid synthesis (n=24), linked, unsubstituted, EC 2.7.8.12
   24 CDPglycerol + Diglucosyl-1,2 diisohexadecanoylglycerol <-> 24 CMP + 24 H+ + Isohexadecanoyllipoteichoic acid (n=24), linked, unsubstituted  (cytosol)
   Genes: BSU6633_RS16040
   MetaNetX MNXR28754

42. Isohexadecanoyl-lipoteichoic acid synthesis n=24 linked glucose substituted
   Isohexadecanoyllipoteichoic acid (n=24), linked, unsubstituted + 24 UDPglucose <-> 24 H+ + Isohexadecanoyllipoteichoic acid (n=24), linked, glucose substituted + 24 UDP  (cytosol)
   Genes: BSU6633_RS15995 or BSU6633_RS16000
   MetaNetX MNXR80542

43. Isohexadecanoyl-lipoteichoic acid synthesis n=24 unlinked D-alanine substituted
   24 D-alanine + 24 ATP + Isohexadecanoyllipoteichoic acid (n=24), linked, unsubstituted -> 24 AMP + 24 H2O + Isohexadecanoyllipoteichoic acid (n=24), linked, D-alanine substituted + 24 Diphosphate  (cytosol)
   Genes: BSU6633_RS09845
   MetaNetX MNXR28781

44. isohexadecanoyl-lipoteichoic acid synthesis (n=24), linked, N-acetylglucosamine substituted, EC 2.7.8.-
   Isohexadecanoyllipoteichoic acid (n=24), linked, unsubstituted + 24 UDP-N-acetyl-alpha-D-glucosamine(2-) <-> 24 H+ + Isohexadecanoyllipoteichoic acid (n=24), linked, N-acetyl-D-glucosamine + 24 UDP  (cytosol)
   Genes: BSU6633_RS15915
   MetaNetX MNXR67462

45. Myristoyl-UDP-glucosyltransferase monoglucosyl
   1,2-Diacyl-sn-glycerol (ditetradecanoyl, n-C14:0) + UDPglucose <-> H+ + Monoglucosyl-1,2 dimyristoylglycerol + UDP  (cytosol)
   Genes: BSU6633_RS18810 or BSU6633_RS19595
   MetaNetX MNXR80526

46. Myristoyl-UDP-glucosyltransferase diglucosyl
   Monoglucosyl-1,2 dimyristoylglycerol + UDPglucose <-> Diglucosyl-1,2 dimyristoylglycerol + H+ + UDP  (cytosol)
   Genes: BSU6633_RS19595 or BSU6633_RS18810
   MetaNetX MNXR80517

47. myristoyl-lipoteichoic acid synthesis (n=24), linked, unsubstituted, EC 2.7.8.12
   24 CDPglycerol + Diglucosyl-1,2 dimyristoylglycerol <-> 24 CMP + 24 H+ + Myristoyllipoteichoic acid (n=24), linked, unsubstituted  (cytosol)
   Genes: BSU6633_RS16040
   MetaNetX MNXR28747

48. Myristoyl-lipoteichoic acid synthesis n=24 linked glucose substituted
   Myristoyllipoteichoic acid (n=24), linked, unsubstituted + 24 UDPglucose <-> 24 H+ + Myristoyllipoteichoic acid (n=24), linked, glucose substituted + 24 UDP  (cytosol)
   Genes: BSU6633_RS16000 or BSU6633_RS15995
   MetaNetX MNXR80535

49. Myristoyl-lipoteichoic acid synthesis n=24 unlinked D-alanine substituted
   24 D-alanine + 24 ATP + Myristoyllipoteichoic acid (n=24), linked, unsubstituted -> 24 AMP + 24 H2O + Myristoyllipoteichoic acid (n=24), linked, D-alanine substituted + 24 Diphosphate  (cytosol)
   Genes: BSU6633_RS09845
   MetaNetX MNXR94336

50. myristoyl-lipoteichoic acid synthesis (n=24), linked, N-acetylglucosamine substituted, EC 2.7.8.-
   Myristoyllipoteichoic acid (n=24), linked, unsubstituted + 24 UDP-N-acetyl-alpha-D-glucosamine(2-) <-> 24 H+ + Myristoyllipoteichoic acid (n=24), linked, N-acetyl-D-glucosamine + 24 UDP  (cytosol)
   Genes: BSU6633_RS15915
   MetaNetX MNXR67455

51. phosphoglucosamine mutase, EC 5.4.2.10
   D-Glucosamine 1-phosphate <-> D-Glucosamine 6-phosphate  (cytosol)
   Genes: 703612.3.2689_3.peg
   MetaNetX MNXR4183

52. Palmitoyl-UDP-glucosyltransferase monoglucosyl
   1,2-Diacyl-sn-glycerol (dihexadecanoyl, n-C16:0) + UDPglucose <-> H+ + Monoglucosyl-1,2 dipalmitoylglycerol + UDP  (cytosol)
   Genes: BSU6633_RS19595 or BSU6633_RS18810
   MetaNetX MNXR80525

53. Palmitoyl-UDP-glucosyltransferase diglucosyl
   Monoglucosyl-1,2 dipalmitoylglycerol + UDPglucose <-> Diglucosyl-1,2 dipalmitoylglycerol + H+ + UDP  (cytosol)
   Genes: BSU6633_RS19595 or BSU6633_RS18810
   MetaNetX MNXR80516

54. palmitoyl-lipoteichoic acid synthesis (n=24), linked, unsubstituted, EC 2.7.8.12
   24 CDPglycerol + Diglucosyl-1,2 dipalmitoylglycerol <-> 24 CMP + 24 H+ + Palmitoyllipoteichoic acid (n=24), linked, unsubstituted  (cytosol)
   Genes: BSU6633_RS16040
   MetaNetX MNXR28746

55. Palmitoyl-lipoteichoic acid synthesis n=24 linked glucose substituted
   Palmitoyllipoteichoic acid (n=24), linked, unsubstituted + 24 UDPglucose <-> 24 H+ + Palmitoyllipoteichoic acid (n=24), linked, glucose substituted + 24 UDP  (cytosol)
   Genes: BSU6633_RS16000 or BSU6633_RS15995
   MetaNetX MNXR80534

56. Palmitoyl-lipoteichoic acid synthesis n=24 unlinked D-alanine substituted
   24 D-alanine + 24 ATP + Palmitoyllipoteichoic acid (n=24), linked, unsubstituted -> 24 AMP + 24 H2O + Palmitoyllipoteichoic acid (n=24), linked, D-alanine substituted + 24 Diphosphate  (cytosol)
   Genes: BSU6633_RS09845
   MetaNetX MNXR28773

57. palmitoyl-lipoteichoic acid synthesis (n=24), linked, N-acetylglucosamine substituted, EC 2.7.8.-
   Palmitoyllipoteichoic acid (n=24), linked, unsubstituted + 24 UDP-N-acetyl-alpha-D-glucosamine(2-) <-> 24 H+ + Palmitoyllipoteichoic acid (n=24), linked, N-acetyl-D-glucosamine + 24 UDP  (cytosol)
   Genes: BSU6633_RS15915
   MetaNetX MNXR67454

58. Stearoyl-glycerol-3-phosphate O-acyltransferase
   Glycerol 3-phosphate + Stearoyl-CoA (n-C18:0CoA) -> 1-octadecanoyl-sn-glycerol 3-phosphate + CoA  (cytosol)
   Genes: BSU6633_RS11470 and BSU6633_RS12160
   MetaNetX MNXR92341

59. Stearoyl-UDP-glucosyltransferase monoglucosyl
   1,2-Diacyl-sn-glycerol (dioctadecanoyl, n-C18:0) + UDPglucose -> H+ + Monoglucosyl-1,2 distearoylglycerol + UDP  (cytosol)
   Genes: BSU6633_RS18810 or BSU6633_RS19595
   MetaNetX MNXR94335

60. Stearoyl-UDP-glucosyltransferase diglucosyl
   Monoglucosyl-1,2 distearoylglycerol + UDPglucose -> Diglucosyl-1,2 distearoylglycerol + H+ + UDP  (cytosol)
   Genes: BSU6633_RS18810 or BSU6633_RS19595
   MetaNetX MNXR80518

61. stearoyl-lipoteichoic acid synthesis (n=24), linked, unsubstituted, EC 2.7.8.12
   24 CDPglycerol + Diglucosyl-1,2 distearoylglycerol <-> 24 CMP + 24 H+ + Stearoyllipoteichoic acid (n=24), linked, unsubstituted  (cytosol)
   Genes: BSU6633_RS16040
   MetaNetX MNXR28748

62. Stearoyl-lipoteichoic acsd synthesis n=24 linked glucose substituted
   Stearoyllipoteichoic acid (n=24), linked, unsubstituted + 24 UDPglucose <-> 24 H+ + Stearoyllipoteichoic acid (n=24), linked, glucose substituted + 24 UDP  (cytosol)
   Genes: BSU6633_RS16000 or BSU6633_RS15995
   MetaNetX MNXR80536

63. Stearoyl-lipoteichoic acid synthesis n=24 unlinked D-alanine substituted
   24 D-alanine + 24 ATP + Stearoyllipoteichoic acid (n=24), linked, unsubstituted -> 24 AMP + 24 H2O + 24 Diphosphate + Stearoyllipoteichoic acid (n=24), linked, D-alanine substituted  (cytosol)
   Genes: BSU6633_RS09845
   MetaNetX MNXR28775

64. stearoyl-lipoteichoic acid synthesis (n=24), linked, N-acetylglucosamine substituted, EC 2.7.8.-
   Stearoyllipoteichoic acid (n=24), linked, unsubstituted + 24 UDP-N-acetyl-alpha-D-glucosamine(2-) <-> 24 H+ + Stearoyllipoteichoic acid (n=24), linked, N-acetyl-D-glucosamine + 24 UDP  (cytosol)
   Genes: BSU6633_RS15915
   MetaNetX MNXR67456

65. Tetradecanoyl-CoA(myristoyl)-glycerol-3-phosphate O-acyltransferase
   Glycerol 3-phosphate + Tetradecanoyl-CoA (n-C14:0CoA) <-> 1-tetradecanoyl-sn-glycerol 3-phosphate + CoA  (cytosol)
   Genes: BSU6633_RS12160 and BSU6633_RS11470
   MetaNetX MNXR28660

66. anteisopentadecanoyl-lipoteichoic acid synthesis (n=24), linked, unsubstituted, EC 2.7.8.12
   24 CDPglycerol + Diglucosyl-1,2 dianteisopentadecanoylglycerol <-> Anteisopentadecanoyllipoteichoic acid (n=24), linked, unsubstituted + 24 CMP + 24 H+  (cytosol)
   Genes: BSU6633_RS16040
   MetaNetX MNXR28753

67. Anteisopentadecanoyl-lipoteichoic acid synthesis n=24 linked glucose substituted
   Anteisopentadecanoyllipoteichoic acid (n=24), linked, unsubstituted + 24 UDPglucose <-> Anteisopentadecanoyllipoteichoic acid (n=24), linked, glucose substituted + 24 H+ + 24 UDP  (cytosol)
   Genes: BSU6633_RS16000 or BSU6633_RS15995
   MetaNetX MNXR80541

68. Anteisopentadecanoyl-lipoteichoic acid synthesis n=24 unlinked D-alanine substituted
   Anteisopentadecanoyllipoteichoic acid (n=24), linked, unsubstituted + 24 D-alanine + 24 ATP -> Anteisopentadecanoyllipoteichoic acid (n=24), linked, D-alanine substituted + 24 AMP + 24 H2O + 24 Diphosphate  (cytosol)
   Genes: BSU6633_RS09845
   MetaNetX MNXR80543

69. anteisopentadecanoyl-lipoteichoic acid synthesis (n=24), linked, N-acetylglucosamine substituted, EC 2.7.8.-
   Anteisopentadecanoyllipoteichoic acid (n=24), linked, unsubstituted + 24 UDP-N-acetyl-alpha-D-glucosamine(2-) <-> Anteisopentadecanoyllipoteichoic acid (n=24), linked, N-acetyl-D-glucosamine + 24 H+ + 24 UDP  (cytosol)
   Genes: BSU6633_RS15915
   MetaNetX MNXR67461

70. anteisoheptadecanoyl-lipoteichoic acid synthesis (n=24), linked, unsubstituted, EC 2.7.8.12
   24 CDPglycerol + Diglucosyl-1,2 dianteisoheptadecanoylglycerol <-> Anteisoheptadecanoyllipoteichoic acid (n=24), linked, unsubstituted + 24 CMP + 24 H+  (cytosol)
   Genes: BSU6633_RS16040
   MetaNetX MNXR28750

71. Anteisoheptadecanoyl-lipoteichoic acid synthesis n=24 linked glucose substituted
   Anteisoheptadecanoyllipoteichoic acid (n=24), linked, unsubstituted + 24 UDPglucose <-> Anteisoheptadecanoyllipoteichoic acid (n=24), linked, glucose substituted + 24 H+ + 24 UDP  (cytosol)
   Genes: BSU6633_RS16000 or BSU6633_RS15995
   MetaNetX MNXR80538

72. Anteisoheptadecanoyl-lipoteichoic acid synthesis n=24 unlinked D-alanine substituted
   Anteisoheptadecanoyllipoteichoic acid (n=24), linked, unsubstituted + 24 D-alanine + 24 ATP -> Anteisoheptadecanoyllipoteichoic acid (n=24), linked, D-alanine substituted + 24 AMP + 24 H2O + 24 Diphosphate  (cytosol)
   Genes: BSU6633_RS09845
   MetaNetX MNXR28777

73. anteisoheptadecanoyl-lipoteichoic acid synthesis (n=24), linked, N-acetylglucosamine substituted, EC 2.7.8.-
   Anteisoheptadecanoyllipoteichoic acid (n=24), linked, unsubstituted + 24 UDP-N-acetyl-alpha-D-glucosamine(2-) <-> Anteisoheptadecanoyllipoteichoic acid (n=24), linked, N-acetyl-D-glucosamine + 24 H+ + 24 UDP  (cytosol)
   Genes: BSU6633_RS15915
   MetaNetX MNXR67458

74. UDP-N-acetylenolpyruvoylglucosamine reductase, EC 1.1.1.158
   H+ + NADPH + UDP-N-acetyl-3-O-(1-carboxyvinyl)-D-glucosamine -> NADP+ + UDP-N-acetylmuramate  (cytosol)
   Genes: BSU6633_RS11795
   MetaNetX MNXR55988

75. UDP-N-acetylmuramoyl-L-alanine synthetase, EC 6.3.2.8
   L-alanine + ATP + UDP-N-acetylmuramate -> ADP + H+ + phosphate + UDP-N-acetylmuramoyl-L-alanine  (cytosol)
   Genes: BSU6633_RS07230
   MetaNetX MNXR55986

76. UDP-N-acetylmuramoyl-L-alanyl-D-glutamate synthetase, EC 6.3.2.9
   ATP + D-Glutamate + UDP-N-acetylmuramoyl-L-alanine -> ADP + H+ + phosphate + UDP-N-acetylmuramoyl-L-alanyl-D-glutamate  (cytosol)
   Genes: BSU6633_RS11810
   MetaNetX MNXR5205

77. UDP-N-acetylmuramoyl-L-alanyl-D-glutamyl-meso-2,6-diaminopimelate synthetase, EC 6.3.2.13
   meso-2,6-Diaminoheptanedioate + ATP + UDP-N-acetylmuramoyl-L-alanyl-D-glutamate -> ADP + H+ + phosphate + UDP-N-acetylmuramoyl-L-alanyl-D-gamma-glutamyl-meso-2,6-diaminopimelate  (cytosol)
   Genes: BSU6633_RS11825
   MetaNetX MNXR5186

78. UDP-N-acetylmuramoyl-L-alanyl-D-glutamyl-meso-2,6-diaminopimeloyl-D-alanyl-D-alanine synthetase, EC 6.3.2.15
   D-Alanyl-D-alanine + ATP + UDP-N-acetylmuramoyl-L-alanyl-D-gamma-glutamyl-meso-2,6-diaminopimelate -> ADP + H+ + phosphate + UDP-N-acetylmuramoyl-L-alanyl-D-glutamyl-meso-2,6-diaminopimeloyl-D-alanyl-D-alanine  (cytosol)
   MetaNetX MNXR5251

79. Undecaprenyl diphosphate synthase, EC 2.5.1.31
   Farnesyl diphosphate + 8 Isopentenyl diphosphate -> 8 Diphosphate + Undecaprenyl diphosphate  (cytosol)
   Genes: BSU6633_RS12905
   MetaNetX MNXR55990

80. URFGTT, EC 2.1.1.-
   2-Octaprenyl-6-methoxy-1,4-benzoquinone + S-Adenosyl-L-methionine -> 2-Octaprenyl-3-methyl-6-methoxy-1,4-benzoquinone + S-Adenosyl-L-homocysteine + H+  (cytosol)
   Genes: 703612.3.3550_13.peg
   MetaNetX MNXR56039